Organism: Streptomyces lonarensis. Proteins placed by automatic annotation (unreviewed entries).

Sub-pathway: chorismate from D-erythrose 4-phosphate and phosphoenolpyruvate
Step 1 of 7: 3-deoxy-7-phosphoheptulonate synthase (EC 2.5.1.54). Genes: HCN56_22665 (A0A7X6D582)
  D-erythrose 4-phosphate + phosphoenolpyruvate + H2O = 7-phospho-2-dehydro-3-deoxy-D-arabino-heptonate + phosphate [RHEA:14717]
Step 2 of 7: 3-dehydroquinate synthase (EC 4.2.3.4). Genes: aroB (HCN56_07740, A0A7X6CZS6)
  7-phospho-2-dehydro-3-deoxy-D-arabino-heptonate = 3-dehydroquinate + phosphate [RHEA:21968]
Step 3 of 7: 3-dehydroquinate dehydratase (EC 4.2.1.10). Genes: aroQ (HCN56_07735, A0A7X6CZL6)
  3-dehydroquinate = 3-dehydroshikimate + H2O [RHEA:21096]
Step 5 of 7: shikimate kinase (EC 2.7.1.71). Genes: aroK (HCN56_07745, A0A7X6HYD2)
  shikimate + ATP = 3-phosphoshikimate + ADP + H(+) [RHEA:13121]
Step 6 of 7: 3-phosphoshikimate 1-carboxyvinyltransferase (EC 2.5.1.19). Genes: aroA (HCN56_12030, A0A7X6D173), aroA (HCN56_21275, A0A7X6D4I2)
  3-phosphoshikimate + phosphoenolpyruvate = 5-O-(1-carboxyvinyl)-3-phosphoshikimate + phosphate [RHEA:21256]
Step 7 of 7: chorismate synthase (EC 4.2.3.5). Genes: aroC (HCN56_07750, A0A7X6CZL7)
  5-O-(1-carboxyvinyl)-3-phosphoshikimate = chorismate + phosphate [RHEA:21020]

Pathway: chorismate biosynthesis (metabolic intermediate biosynthesis) in Streptomyces lonarensis.
